L-lysine biosynthesis via DAP pathway in Sphingobacterium alimentarium

Class: Amino-acid biosynthesis. Proteins placed by automatic annotation (unreviewed entries).

Sub-pathway: (S)-tetrahydrodipicolinate from L-aspartate
Step 1 of 4: aspartate kinase (EC 2.7.2.4). Genes: EDC17_103716 (A0A4R3VTZ2), EDC17_101038 (A0A4R3VZC4)
  L-aspartate + ATP = 4-phospho-L-aspartate + ADP [RHEA:23776]
Step 1 of 4: aspartate kinase (EC 2.7.2.4); homoserine dehydrogenase (EC 1.1.1.3). Genes: EDC17_100948 (A0A4R3W1E0)
  L-aspartate + ATP = 4-phospho-L-aspartate + ADP [RHEA:23776]
  L-homoserine + NAD(+) = L-aspartate 4-semialdehyde + NADH + H(+) [RHEA:15757]
  L-homoserine + NADP(+) = L-aspartate 4-semialdehyde + NADPH + H(+) [RHEA:15761]
Step 2 of 4: aspartate-semialdehyde dehydrogenase (EC 1.2.1.11). Genes: asd (EDC17_101741, A0A4R3VY74)
  L-aspartate 4-semialdehyde + phosphate + NADP(+) = 4-phospho-L-aspartate + NADPH + H(+) [RHEA:24284]
Step 3 of 4: 4-hydroxy-tetrahydrodipicolinate synthase (EC 4.3.3.7). Genes: dapA (EDC17_10103, A0A4R3W093)
  L-aspartate 4-semialdehyde + pyruvate = (2S,4S)-4-hydroxy-2,3,4,5-tetrahydrodipicolinate + H2O + H(+) [RHEA:34171]
Step 4 of 4: 4-hydroxy-tetrahydrodipicolinate reductase (EC 1.17.1.8). Genes: dapB (EDC17_10172, A0A4R3VZ03)
  (S)-2,3,4,5-tetrahydrodipicolinate + NAD(+) + H2O = (2S,4S)-4-hydroxy-2,3,4,5-tetrahydrodipicolinate + NADH + H(+) [RHEA:35323]
  (S)-2,3,4,5-tetrahydrodipicolinate + NADP(+) + H2O = (2S,4S)-4-hydroxy-2,3,4,5-tetrahydrodipicolinate + NADPH + H(+) [RHEA:35331]

Sub-pathway: DL-2,6-diaminopimelate from LL-2,6-diaminopimelate
Step 1 of 1: diaminopimelate epimerase (EC 5.1.1.7). Genes: dapF (EDC17_101739, A0A4R3VTI6)
  (2S,6S)-2,6-diaminopimelate = meso-2,6-diaminopimelate [RHEA:15393]

Sub-pathway: L-lysine from DL-2,6-diaminopimelate
Step 1 of 1: diaminopimelate decarboxylase (EC 4.1.1.20). Genes: lysA (EDC17_103717, A0A4R3VVK2)
  meso-2,6-diaminopimelate + H(+) = L-lysine + CO2 [RHEA:15101]
